Hexose metabolism in Hoylesella pleuritidis F0068

Class: Carbohydrate metabolism. Proteins placed by automatic annotation (unreviewed entries).

Member: aldose 1-epimerase (EC 5.1.3.3). Genes: HMPREF1218_0295 (U2KZI4)
  alpha-D-glucose = beta-D-glucose [RHEA:10264]
